# Steroid degradation - Mycolicibacter virginiensis
KEGG pathway mvm00984
Organism: Mycolicibacter virginiensis (Prokaryotes > Bacteria > Actinomycetota > Mycolicibacter)
The steps and any description are KEGG's general ones. This genome's genes are matched to them by orthology.
Class: Metabolism > Xenobiotics biodegradation and metabolism

Reactions
Cholesterol => Cholest-4-en-3-one. Cholesterol + Oxygen <=> Cholest-4-en-3-one + Hydrogen peroxide (R01459, EC 1.1.3.6). Catalysed by cholesterol oxidase: MJO54_18310, MJO54_04745.
Cholest-4-en-3-one => Delta4-Dafachronic acid. Cholest-4-en-3-one + 6 Reduced ferredoxin + 6 H+ + 3 Oxygen <=> Delta4-Dafachronic acid + 6 Oxidized ferredoxin + 4 H2O (R11357, EC 1.14.15.29). Catalysed by cholest-4-en-3-one 26-monooxygenase: MJO54_16140, MJO54_20755, MJO54_20300, MJO54_20710.
Androstenedione => Androsta-1,4-diene-3,17-dione. Androstenedione + Acceptor <=> Androsta-1,4-diene-3,17-dione + Reduced acceptor (R09884, EC 1.3.99.4). Catalysed by 3-oxosteroid 1-dehydrogenase: MJO54_19495, MJO54_20715.
Androsta-1,4-diene-3,17-dione => 9alpha-Hydroxyandrosta-1,4-diene-3,17-dione. Androsta-1,4-diene-3,17-dione + 2 Reduced ferredoxin + 2 H+ + Oxygen <=> 9alpha-Hydroxyandrosta-1,4-diene-3,17-dione + 2 Oxidized ferredoxin + H2O (R09860, EC 1.14.15.30). Catalysed by 3-ketosteroid 9alpha-monooxygenase subunit A: MJO54_20640, MJO54_08985; 3-ketosteroid 9alpha-monooxygenase subunit B: MJO54_20930, MJO54_19815.
3-Hydroxy-9,10-secoandrosta-1,3,5(10)-triene-9,17-dione => 3,4-Dihydroxy-9,10-secoandrosta-1,3,5(10)-triene-9,17-dione. 3-Hydroxy-9,10-secoandrosta-1,3,5(10)-triene-9,17-dione + Reduced FMN + Oxygen <=> 3,4-Dihydroxy-9,10-secoandrosta-1,3,5(10)-triene-9,17-dione + FMN + H2O (R09819, EC 1.14.14.12). Catalysed by 3-hydroxy-9,10-secoandrosta-1,3,5(10)-triene-9,17-dione monooxygenase: MJO54_20925, MJO54_20375, MJO54_20380, MJO54_07030, MJO54_12930; 3-hydroxy-9,10-secoandrosta-1,3,5(10)-triene-9,17-dione monooxygenase reductase component: MJO54_20915.
3,4-Dihydroxy-9,10-secoandrosta-1,3,5(10)-triene-9,17-dione => 3-Hydroxy-5,9,17-trioxo-4,5:9,10-disecoandrosta-1(10),2-dien-4-oate. 3,4-Dihydroxy-9,10-secoandrosta-1,3,5(10)-triene-9,17-dione + Oxygen <=> 3-Hydroxy-5,9,17-trioxo-4,5:9,10-disecoandrosta-1(10),2-dien-4-oate (R04597, EC 1.13.11.25). Catalysed by 3,4-dihydroxy-9,10-secoandrosta-1,3,5(10)-triene-9,17-dione 4,5-dioxygenase: MJO54_20920.
3-Hydroxy-5,9,17-trioxo-4,5:9,10-disecoandrosta-1(10),2-dien-4-oate => 3-[(3aS,4S,7aS)-7a-Methyl-1,5-dioxo-octahydro-1H-inden-4-yl]propanoate. 3-Hydroxy-5,9,17-trioxo-4,5:9,10-disecoandrosta-1(10),2-dien-4-oate + H2O <=> 3-[(3aS,4S,7aS)-7a-Methyl-1,5-dioxo-octahydro-1H-inden-4-yl]propanoate + (2Z,4Z)-2-Hydroxyhexa-2,4-dienoate (R09883, EC 3.7.1.17). Catalysed by 4,5:9,10-diseco-3-hydroxy-5,9,17-trioxoandrosta-1(10),2-diene-4-oate hydrolase: MJO54_06430.
3-[(3aS,4S,7aS)-7a-Methyl-1,5-dioxo-octahydro-1H-inden-4-yl]propanoate => 3-[(3aS,4S,7aS)-7a-Methyl-1,5-dioxo-octahydro-1H-inden-4-yl]propanoyl-CoA. ATP + 3-[(3aS,4S,7aS)-7a-Methyl-1,5-dioxo-octahydro-1H-inden-4-yl]propanoate + CoA <=> AMP + Diphosphate + 3-[(3aS,4S,7aS)-7a-Methyl-1,5-dioxo-octahydro-1H-inden-4-yl]propanoyl-CoA (R10769, EC 6.2.1.41). Catalysed by HIP---CoA ligase: fadD3 (MJO54_20865), MJO54_19365.
Cholest-4-en-3-one => (25R)-3-Oxocholest-4-en-26-oate. Cholest-4-en-3-one + 6 Reduced [2Fe-2S] ferredoxin + 3 Oxygen <=> (25R)-3-Oxocholest-4-en-26-oate + 6 Oxidized [2Fe-2S] ferredoxin + 4 H2O (R11361, EC 1.14.15.28). Catalysed by cholest-4-en-3-one 26-monooxygenase: MJO54_20580.
Cholesterol => Cholest-4-en-3-one. Cholesterol + NAD+ <=> Cholest-4-en-3-one + NADH + H+ (R09920, EC 1.1.1.145, 5.3.3.1). Catalysed by 3beta-hydroxy-Delta5-steroid dehydrogenase / steroid Delta-isomerase: MJO54_06060.
5alpha-Androstane-3,17-dione => Androstenedione. 5alpha-Androstane-3,17-dione + Acceptor <=> Androstenedione + Reduced acceptor (R01834, EC 1.3.99.5). Catalysed by 3-oxo-5alpha-steroid 4-dehydrogenase: MJO54_11545, MJO54_11005.
5-Androstene-3,17-dione <=> Androstenedione (R09955, EC 5.3.3.1). Catalysed by steroid Delta-isomerase: MJO54_20630, MJO54_05920.

Compounds on the reference map, across all species
Cholesterol; Androstenedione; Testosterone; Cholest-4-en-3-one; 5alpha-Androstane-3,17-dione; Dehydroepiandrosterone; 3,4-Dihydroxy-9,10-secoandrosta-1,3,5(10)-triene-9,17-dione; 3-Hydroxy-5,9,17-trioxo-4,5:9,10-disecoandrosta-1(10),2-dien-4-oate; Epiandrosterone; 2-Hydroxy-cis-hex-2,4-dienoate; 9alpha-Hydroxyandrosta-1,4-diene-3,17-dione; 3-Hydroxy-9,10-secoandrosta-1,3,5(10)-triene-9,17-dione; Androsta-1,4-diene-3,17-dione; 3-[(3aS,4S,7aS)-7a-Methyl-1,5-dioxo-octahydro-1H-inden-4-yl]propanoate; 5-Androstene-3,17-dione; 3-[(3aS,4S,7aS)-7a-Methyl-1,5-dioxo-octahydro-1H-inden-4-yl]propanoyl-CoA; (25R)-3-Oxocholest-4-en-26-oate; Delta4-Dafachronic acid

Related pathways
Steroid biosynthesis; Xylene degradation
